Organism: Citrus clementina
Source: MapMan bin assignment (PLAZA 5.0)

Genes assigned to this bin (1):
- LOC18039962 (magnesium-protoporphyrin IX monomethyl ester [oxidative] cyclase, chloroplastic)

MapMan bin: Coenzyme metabolism > chlorophyll metabolism > chlorophyll biosynthesis > Mg-protoporphyrin IX monomethylester cyclase complex > catalytic component CRD1
Identifier: 7.13.1.3.1
Parent bin: Coenzyme metabolism > chlorophyll metabolism > chlorophyll biosynthesis > Mg-protoporphyrin IX monomethylester cyclase complex
